Fanconi anemia pathway - Encephalitozoon intestinalis
KEGG pathway ein03460
Organism: Encephalitozoon intestinalis (Eukaryotes > Fungi > Fungi incertae sedis > Microsporidia)
Genes are placed on KEGG's reference pathway by orthology. The organism may not use every step.
Only part of this genome's gene assignments is listed here.
Class: Genetic Information Processing > Replication and repair

Genes
* Eint_110690: DNA repair protein Rad51 [K04482]
* Eint_050280: DNA mismatch repair protein MutL [K08734]
* Eint_060270: replication factor A protein 2 [K10739]
